L-methionine biosynthesis via de novo pathway in Flavobacterium salmonis

Class: Amino-acid biosynthesis. Proteins placed by automatic annotation (unreviewed entries).

Sub-pathway: L-homocysteine from O-succinyl-L-homoserine
Step 1 of 1. Genes: metZ (FLAT13_00540, A0A6V6YPH8)
  O-succinyl-L-homoserine + hydrogen sulfide = L-homocysteine + succinate [RHEA:27826]

Sub-pathway: L-homoserine from L-aspartate
Step 1 of 3: aspartate kinase (EC 2.7.2.4). Genes: FLAT13_01734 (A0A6V6YVZ6)
  L-aspartate + ATP = 4-phospho-L-aspartate + ADP [RHEA:23776]
Step 1 of 3: aspartate kinase (EC 2.7.2.4); homoserine dehydrogenase (EC 1.1.1.3). Genes: FLAT13_00543 (A0A6V6YPQ8), FLAT13_04046 (A0A6V6Z7P4)
  L-aspartate + ATP = 4-phospho-L-aspartate + ADP [RHEA:23776]
  L-homoserine + NAD(+) = L-aspartate 4-semialdehyde + NADH + H(+) [RHEA:15757]
  L-homoserine + NADP(+) = L-aspartate 4-semialdehyde + NADPH + H(+) [RHEA:15761]
Step 2 of 3: aspartate-semialdehyde dehydrogenase (EC 1.2.1.11). Genes: asd (FLAT13_00716, A0A6V6YQE4)
  L-aspartate 4-semialdehyde + phosphate + NADP(+) = 4-phospho-L-aspartate + NADPH + H(+) [RHEA:24284]

Sub-pathway: L-methionine from L-homocysteine (MetE route)
Step 1 of 1: 5-methyltetrahydropteroyltriglutamate--homocysteine S-methyltransferase (EC 2.1.1.14). Genes: metE (FLAT13_01463, A0A6V6YTV2)
  5-methyltetrahydropteroyltri-L-glutamate + L-homocysteine = tetrahydropteroyltri-L-glutamate + L-methionine [RHEA:21196]

Sub-pathway: L-methionine from L-homocysteine (MetH route)
Step 1 of 1: methionine synthase (EC 2.1.1.13). Genes: FLAT13_00523 (A0A6V6YPS7)
  (6S)-5-methyl-5,6,7,8-tetrahydrofolate + L-homocysteine = (6S)-5,6,7,8-tetrahydrofolate + L-methionine [RHEA:11172]
